[NiFe] hydrogenase maturation in Brenneria alni

Class: Protein modification. Proteins placed by automatic annotation (unreviewed entries).

Member. Genes: BIY29_18055 (A0A421DJD2)
  C-terminal L-cysteinyl-[HypE protein] + carbamoyl phosphate + ATP + H2O = C-terminal S-carboxamide-L-cysteinyl-[HypE protein] + AMP + phosphate + diphosphate + H(+) [RHEA:55636]
